D-gluconate degradation in Leishmania panamensis

Class: Carbohydrate acid metabolism. Proteins placed by automatic annotation (unreviewed entries).

Member: gluconokinase (EC 2.7.1.12). Genes: LPMP_281160 (A0A088RWX5)
  D-gluconate + ATP = 6-phospho-D-gluconate + ADP + H(+) [RHEA:19433]
